MapMan bin: Amino acid metabolism > degradation > branched-chain amino acid > valine
Species: Utricularia gibba
Database: MapMan bin assignment (PLAZA 5.0)
Identifier: 4.2.7.6
Parent bin: Amino acid metabolism > degradation > branched-chain amino acid
Child terms with annotated genes: Amino acid metabolism > degradation > branched-chain amino acid > valine > 3-hydroxyisobutyrate dehydrogenase (1); Amino acid metabolism > degradation > branched-chain amino acid > valine > methylmalonate-semialdehyde dehydrogenase (1)

Amino acid metabolism > degradation > branched-chain amino acid > valine > 3-hydroxyisobutyrate dehydrogenase (1):
- unitig_32.g11680

Amino acid metabolism > degradation > branched-chain amino acid > valine > methylmalonate-semialdehyde dehydrogenase (1):
unitig_744.g24192
